Pathway: Notch signaling pathway - Bacillus rossius redtenbacheri
KEGG pathway bror04330
Organism: Bacillus rossius redtenbacheri (Eukaryotes > Animals > Insects > other Insecta)
Derived from the reference map by orthology, which does not show that the pathway is active here.
Class: Environmental Information Processing > Signal transduction

Interactions and regulation (reference wiring, genes placed by orthology):
* 134532540 [FNG] activates and inhibits N.
* N activates dx.
* N is linked to Su(H) via Notch intracellular domain.
* Su(H) binds Bx42.
* Su(H) induces expression of 134528906 [HEY].
* Delta activates N.
* Ser activates and inhibits N.
* Tace activates N.
* numb inhibits N.
* The complex of aph-1 + Psn + pen-2 + Nct activates N.
* nej/Gcn5 activates Su(H).
* dsh inhibits N.
* The complex of HDAC1 + CtBP inhibits Su(H).
* The complex of HDAC1 + gro/134538005 [GRO] inhibits Su(H).
* The complex of HDAC1 + 134536843 [CIR] inhibits Su(H).
* Atx-1 inhibits Su(H).

Genes:
* dsh (134529592): segment polarity protein dishevelled [K02353]
* N (134538449): Notch 1 [K02599]
* CtBP (134531232): C-terminal-binding protein [K04496; EC 1.1.1.428]
* gro (134534942): protein groucho [K04497]
* 134538005: protein groucho-like isoform X1 [K04497]
* nej (134536227): CREB-binding protein isoform X1 [K04498; EC 2.3.1.48]
* Psn (134530646): presenilin 1 [K04505; EC 3.4.23.-]
* 134532540: fringe glycosyltransferase isoform X1 [K05948; EC 2.4.1.222]
* Delta (134541566): delta [K06051]
* Ser (134535835): jagged-1 [K06052]
* Su(H) (134542194): suppressor of hairless protein [K06053]
* numb (134538379): protein numb isoform X1 [K06057]
* dx (134530182): protein deltex [K06058; EC 2.3.2.27]
* Tace (134533754): ADAM 17-like protease isoform X1 [K06059; EC 3.4.24.86]
* Gcn5 (134542418): histone acetyltransferase KAT2A isoform X1 [K06062; EC 2.3.1.48]
* Bx42 (134534783): SNW domain-containing protein 1 [K06063]
* 134536843: CBF1 interacting corepressor [K06066]
* HDAC1 (134542117): histone deacetylase HDAC1 [K06067; EC 3.5.1.98]
* pen-2 (134535100): presenilin enhancer 2 [K06170]
* Nct (134534846): nicastrin [K06171]
* aph-1 (134530973): gamma-secretase subunit APH-1 [K06172]
* 134528906: hairy/enhancer-of-split related with YRPW motif protein 1-like [K09091]
* Atx-1 (134541439): ataxin-1 [K23616]
